Organism: Pacificimonas flava. Proteins placed by automatic annotation (unreviewed entries).

Member: cytochrome-c oxidase (EC 7.1.1.9). Genes: C725_0698 (M2TPM7), C725_1862 (M2U469), B5C34_15470 (A0A219B0P3), B5C34_01700 (A0A219B1S8)
  4 Fe(II)-[cytochrome c] + O2 + 8 H(+)(in) = 4 Fe(III)-[cytochrome c] + 2 H2O + 4 H(+)(out) [RHEA:11436]
Other members. Genes: B5C34_15455 (A0A219B0L0)

Pathway: oxidative phosphorylation (energy metabolism) in Pacificimonas flava.
